Peptidyl-diphthamide biosynthesis in Thermococcus guaymasensis DSM 11113

Class: Protein modification. Proteins placed by automatic annotation (unreviewed entries).

Member: diphthine synthase (EC 2.1.1.98). Genes: dphB (X802_05025, A0A0X1KK08)
  2-[(3S)-amino-3-carboxypropyl]-L-histidyl-[translation elongation factor 2] + 3 S-adenosyl-L-methionine = diphthine-[translation elongation factor 2] + 3 S-adenosyl-L-homocysteine + 3 H(+) [RHEA:36415]
Member: 2-(3-amino-3-carboxypropyl)histidine synthase (EC 2.5.1.108). Genes: X802_07755 (A0A0X1KLD7)
  L-histidyl-[translation elongation factor 2] + S-adenosyl-L-methionine = 2-[(3S)-amino-3-carboxypropyl]-L-histidyl-[translation elongation factor 2] + S-methyl-5'-thioadenosine + H(+) [RHEA:36783]
